Organism: Akanthomyces lecanii RCEF 1005. Proteins placed by automatic annotation (unreviewed entries).

Other members. Genes: LEL_07637 (A0A162N530)

Pathway: carnitine biosynthesis (amine and polyamine biosynthesis) in Akanthomyces lecanii RCEF 1005.
